# RNA processing > RNA modification > adenosine deamination

Organism: Solanum tuberosum
Source: MapMan bin assignment (PLAZA 5.0)

RNA processing > RNA modification > adenosine deamination > tRNA adenosine deaminase (TAD1) (1):
LOC102587689

RNA processing > RNA modification > adenosine deamination > TAD2-TAD3 tRNA adenosine deaminase complex (2):
LOC102580876, PGSC0003DMG400022976

Identifier: 16.5.1
Parent bin: RNA processing > RNA modification
Child terms with annotated genes: RNA processing > RNA modification > adenosine deamination > tRNA adenosine deaminase (TAD1) (1); RNA processing > RNA modification > adenosine deamination > TAD2-TAD3 tRNA adenosine deaminase complex (2)
